Organism: Castanea mollissima
Source: PlantRegMap (part 12 of 17)

Genes with the motif in their promoter, continued:
maker-scaffold02651-augustus-gene-0.23, maker-scaffold02651-snap-gene-0.26, maker-scaffold02651-snap-gene-0.28, maker-scaffold02654-snap-gene-0.44, maker-scaffold02655-snap-gene-0.28, maker-scaffold02658-snap-gene-0.27, maker-scaffold02660-snap-gene-0.20, maker-scaffold02661-snap-gene-0.22, maker-scaffold02662-snap-gene-0.27, maker-scaffold02665-augustus-gene-0.10, maker-scaffold02668-snap-gene-0.25, maker-scaffold02675-augustus-gene-0.15, maker-scaffold02675-snap-gene-0.17, maker-scaffold02675-snap-gene-0.18, maker-scaffold02676-augustus-gene-0.32, maker-scaffold02677-snap-gene-0.26, maker-scaffold02679-augustus-gene-0.25, maker-scaffold02679-augustus-gene-0.26, maker-scaffold02680-augustus-gene-0.34, maker-scaffold02681-snap-gene-0.13, maker-scaffold02682-augustus-gene-0.24, maker-scaffold02685-augustus-gene-0.24, maker-scaffold02688-augustus-gene-0.23, maker-scaffold02688-snap-gene-0.25, maker-scaffold02688-snap-gene-0.27,
maker-scaffold02691-snap-gene-0.21, maker-scaffold02692-augustus-gene-0.20, maker-scaffold02693-snap-gene-0.37, maker-scaffold02701-augustus-gene-0.23, maker-scaffold02706-snap-gene-0.13, maker-scaffold02707-augustus-gene-0.21, maker-scaffold02707-augustus-gene-0.23, maker-scaffold02710-augustus-gene-0.16, maker-scaffold02711-augustus-gene-0.19, maker-scaffold02715-snap-gene-0.24, maker-scaffold02716-snap-gene-0.31, maker-scaffold02725-augustus-gene-0.27, maker-scaffold02725-snap-gene-0.28, maker-scaffold02726-augustus-gene-0.25, maker-scaffold02727-snap-gene-0.22, maker-scaffold02730-augustus-gene-0.31, maker-scaffold02731-snap-gene-0.30, maker-scaffold02732-augustus-gene-0.19, maker-scaffold02734-snap-gene-0.12, maker-scaffold02737-snap-gene-0.27, maker-scaffold02739-snap-gene-0.22, maker-scaffold02740-augustus-gene-0.16, maker-scaffold02742-snap-gene-0.20, maker-scaffold02744-snap-gene-0.25, maker-scaffold02749-snap-gene-0.19,
maker-scaffold02751-augustus-gene-0.18, maker-scaffold02762-augustus-gene-0.21, maker-scaffold02762-snap-gene-0.26, maker-scaffold02766-snap-gene-0.26, maker-scaffold02767-augustus-gene-0.24, maker-scaffold02768-snap-gene-0.25, maker-scaffold02769-snap-gene-0.23, maker-scaffold02769-snap-gene-0.25, maker-scaffold02770-augustus-gene-0.19, maker-scaffold02782-snap-gene-0.40, maker-scaffold02787-augustus-gene-0.10, maker-scaffold02788-augustus-gene-0.11, maker-scaffold02794-augustus-gene-0.16, maker-scaffold02794-snap-gene-0.20, maker-scaffold02799-augustus-gene-0.20, maker-scaffold02802-augustus-gene-0.20, maker-scaffold02803-snap-gene-0.20, maker-scaffold02803-snap-gene-0.21, maker-scaffold02804-snap-gene-0.21, maker-scaffold02809-augustus-gene-0.15, maker-scaffold02812-snap-gene-0.36, maker-scaffold02816-augustus-gene-0.19, maker-scaffold02816-snap-gene-0.21, maker-scaffold02816-snap-gene-0.22, maker-scaffold02819-snap-gene-0.30,
maker-scaffold02823-snap-gene-0.36, maker-scaffold02824-augustus-gene-0.22, maker-scaffold02824-augustus-gene-0.23, maker-scaffold02828-augustus-gene-0.10, maker-scaffold02829-snap-gene-0.29, maker-scaffold02833-augustus-gene-0.27, maker-scaffold02834-augustus-gene-0.18, maker-scaffold02834-augustus-gene-0.20, maker-scaffold02834-augustus-gene-0.21, maker-scaffold02834-snap-gene-0.22, maker-scaffold02838-snap-gene-0.17, maker-scaffold02839-augustus-gene-0.19, maker-scaffold02839-snap-gene-0.21, maker-scaffold02841-augustus-gene-0.28, maker-scaffold02845-snap-gene-0.32, maker-scaffold02845-snap-gene-0.33, maker-scaffold02845-snap-gene-0.34, maker-scaffold02847-augustus-gene-0.23, maker-scaffold02850-augustus-gene-0.21, maker-scaffold02851-augustus-gene-0.23, maker-scaffold02856-augustus-gene-0.15, maker-scaffold02858-snap-gene-0.18, maker-scaffold02860-snap-gene-0.29, maker-scaffold02862-augustus-gene-0.21, maker-scaffold02863-snap-gene-0.19,
maker-scaffold02863-snap-gene-0.21, maker-scaffold02866-augustus-gene-0.12, maker-scaffold02870-snap-gene-0.29, maker-scaffold02871-snap-gene-0.20, maker-scaffold02873-augustus-gene-0.25, maker-scaffold02874-augustus-gene-0.13, maker-scaffold02875-augustus-gene-0.20, maker-scaffold02875-snap-gene-0.24, maker-scaffold02877-augustus-gene-0.19, maker-scaffold02877-snap-gene-0.20, maker-scaffold02877-snap-gene-0.21, maker-scaffold02878-augustus-gene-0.29, maker-scaffold02882-augustus-gene-0.17, maker-scaffold02884-augustus-gene-0.16, maker-scaffold02885-snap-gene-0.18, maker-scaffold02885-snap-gene-0.19, maker-scaffold02888-snap-gene-0.20, maker-scaffold02889-augustus-gene-0.20, maker-scaffold02892-augustus-gene-0.18, maker-scaffold02895-augustus-gene-0.23, maker-scaffold02900-snap-gene-0.25, maker-scaffold02905-augustus-gene-0.23, maker-scaffold02906-snap-gene-0.10, maker-scaffold02907-augustus-gene-0.28, maker-scaffold02907-snap-gene-0.31,
maker-scaffold02907-snap-gene-0.34, maker-scaffold02908-augustus-gene-0.25, maker-scaffold02910-snap-gene-0.22, maker-scaffold02912-augustus-gene-0.21, maker-scaffold02912-augustus-gene-0.22, maker-scaffold02913-snap-gene-0.25, maker-scaffold02915-augustus-gene-0.26, maker-scaffold02915-snap-gene-0.30, maker-scaffold02916-augustus-gene-0.19, maker-scaffold02922-snap-gene-0.16, maker-scaffold02926-snap-gene-0.28, maker-scaffold02929-augustus-gene-0.19, maker-scaffold02930-augustus-gene-0.12, maker-scaffold02930-snap-gene-0.13, maker-scaffold02931-augustus-gene-0.19, maker-scaffold02932-snap-gene-0.18, maker-scaffold02936-snap-gene-0.19, maker-scaffold02938-augustus-gene-0.27, maker-scaffold02939-augustus-gene-0.15, maker-scaffold02939-snap-gene-0.18, maker-scaffold02950-snap-gene-0.29, maker-scaffold02951-augustus-gene-0.25, maker-scaffold02953-augustus-gene-0.19, maker-scaffold02953-augustus-gene-0.20, maker-scaffold02956-snap-gene-0.16,
maker-scaffold02959-snap-gene-0.19, maker-scaffold02962-augustus-gene-0.21, maker-scaffold02966-augustus-gene-0.11, maker-scaffold02968-snap-gene-0.23, maker-scaffold02971-augustus-gene-0.16, maker-scaffold02976-augustus-gene-0.15, maker-scaffold02976-snap-gene-0.20, maker-scaffold02979-augustus-gene-0.29, maker-scaffold02981-augustus-gene-0.21, maker-scaffold02981-snap-gene-0.26, maker-scaffold02981-snap-gene-0.28, maker-scaffold02983-snap-gene-0.20, maker-scaffold02988-augustus-gene-0.20, maker-scaffold02991-augustus-gene-0.28, maker-scaffold02992-augustus-gene-0.13, maker-scaffold02993-snap-gene-0.21, maker-scaffold02996-augustus-gene-0.18, maker-scaffold02999-snap-gene-0.29, maker-scaffold03000-augustus-gene-0.21, maker-scaffold03000-snap-gene-0.23, maker-scaffold03002-augustus-gene-0.10, maker-scaffold03006-snap-gene-0.32, maker-scaffold03007-snap-gene-0.23, maker-scaffold03009-augustus-gene-0.11, maker-scaffold03011-snap-gene-0.26,
maker-scaffold03012-snap-gene-0.25, maker-scaffold03012-snap-gene-0.27, maker-scaffold03013-snap-gene-0.22, maker-scaffold03014-snap-gene-0.24, maker-scaffold03016-augustus-gene-0.16, maker-scaffold03016-augustus-gene-0.17, maker-scaffold03023-snap-gene-0.14, maker-scaffold03025-augustus-gene-0.15, maker-scaffold03025-augustus-gene-0.16, maker-scaffold03029-augustus-gene-0.33, maker-scaffold03029-snap-gene-0.36, maker-scaffold03031-snap-gene-0.22, maker-scaffold03038-augustus-gene-0.19, maker-scaffold03044-snap-gene-0.23, maker-scaffold03046-snap-gene-0.16, maker-scaffold03051-snap-gene-0.19, maker-scaffold03052-augustus-gene-0.22, maker-scaffold03056-snap-gene-0.15, maker-scaffold03061-augustus-gene-0.18, maker-scaffold03065-snap-gene-0.20, maker-scaffold03066-snap-gene-0.25, maker-scaffold03068-augustus-gene-0.10, maker-scaffold03072-augustus-gene-0.25, maker-scaffold03073-snap-gene-0.22, maker-scaffold03073-snap-gene-0.23,
maker-scaffold03075-augustus-gene-0.21, maker-scaffold03076-augustus-gene-0.23, maker-scaffold03082-augustus-gene-0.24, maker-scaffold03084-snap-gene-0.20, maker-scaffold03088-augustus-gene-0.16, maker-scaffold03088-augustus-gene-0.17, maker-scaffold03090-snap-gene-0.26, maker-scaffold03091-augustus-gene-0.21, maker-scaffold03092-augustus-gene-0.21, maker-scaffold03095-snap-gene-0.20, maker-scaffold03098-augustus-gene-0.21, maker-scaffold03101-snap-gene-0.26, maker-scaffold03101-snap-gene-0.27, maker-scaffold03102-augustus-gene-0.19, maker-scaffold03103-snap-gene-0.17, maker-scaffold03105-snap-gene-0.18, maker-scaffold03107-augustus-gene-0.18, maker-scaffold03107-augustus-gene-0.20, maker-scaffold03108-snap-gene-0.11, maker-scaffold03108-snap-gene-0.12, maker-scaffold03113-augustus-gene-0.13, maker-scaffold03113-snap-gene-0.21, maker-scaffold03113-snap-gene-0.23, maker-scaffold03114-snap-gene-0.15, maker-scaffold03115-snap-gene-0.16,
maker-scaffold03116-snap-gene-0.21, maker-scaffold03120-snap-gene-0.33, maker-scaffold03124-augustus-gene-0.14, maker-scaffold03128-snap-gene-0.16, maker-scaffold03129-augustus-gene-0.14, maker-scaffold03134-snap-gene-0.14, maker-scaffold03136-snap-gene-0.29, maker-scaffold03139-augustus-gene-0.13, maker-scaffold03143-augustus-gene-0.26, maker-scaffold03149-augustus-gene-0.22, maker-scaffold03152-augustus-gene-0.19, maker-scaffold03157-augustus-gene-0.19, maker-scaffold03159-augustus-gene-0.19, maker-scaffold03160-augustus-gene-0.22, maker-scaffold03160-augustus-gene-0.23, maker-scaffold03161-snap-gene-0.19, maker-scaffold03162-augustus-gene-0.21, maker-scaffold03162-augustus-gene-0.22, maker-scaffold03162-snap-gene-0.26, maker-scaffold03167-augustus-gene-0.16, maker-scaffold03170-augustus-gene-0.21, maker-scaffold03171-augustus-gene-0.21, maker-scaffold03172-augustus-gene-0.20, maker-scaffold03173-augustus-gene-0.17, maker-scaffold03173-augustus-gene-0.18,
maker-scaffold03176-augustus-gene-0.12, maker-scaffold03180-augustus-gene-0.12, maker-scaffold03181-augustus-gene-0.22, maker-scaffold03181-snap-gene-0.24, maker-scaffold03188-augustus-gene-0.17, maker-scaffold03188-snap-gene-0.19, maker-scaffold03189-augustus-gene-0.20, maker-scaffold03191-augustus-gene-0.19, maker-scaffold03194-snap-gene-0.32, maker-scaffold03195-snap-gene-0.23, maker-scaffold03197-snap-gene-0.25, maker-scaffold03199-augustus-gene-0.21, maker-scaffold03200-snap-gene-0.26, maker-scaffold03201-snap-gene-0.27, maker-scaffold03205-snap-gene-0.27, maker-scaffold03205-snap-gene-0.28, maker-scaffold03209-augustus-gene-0.19, maker-scaffold03210-augustus-gene-0.20, maker-scaffold03211-augustus-gene-0.26, maker-scaffold03213-snap-gene-0.20, maker-scaffold03217-snap-gene-0.15, maker-scaffold03218-augustus-gene-0.21, maker-scaffold03218-snap-gene-0.23, maker-scaffold03220-augustus-gene-0.24, maker-scaffold03220-snap-gene-0.28,
maker-scaffold03223-augustus-gene-0.17, maker-scaffold03224-snap-gene-0.17, maker-scaffold03225-augustus-gene-0.17, maker-scaffold03228-snap-gene-0.26, maker-scaffold03230-snap-gene-0.28, maker-scaffold03231-augustus-gene-0.20, maker-scaffold03233-augustus-gene-0.21, maker-scaffold03235-augustus-gene-0.27, maker-scaffold03237-snap-gene-0.12, maker-scaffold03238-augustus-gene-0.10, maker-scaffold03240-snap-gene-0.25, maker-scaffold03240-snap-gene-0.26, maker-scaffold03241-augustus-gene-0.19, maker-scaffold03246-augustus-gene-0.17, maker-scaffold03246-snap-gene-0.19, maker-scaffold03247-augustus-gene-0.20, maker-scaffold03251-snap-gene-0.24, maker-scaffold03253-snap-gene-0.20, maker-scaffold03254-augustus-gene-0.19, maker-scaffold03263-augustus-gene-0.8, maker-scaffold03265-snap-gene-0.29, maker-scaffold03267-augustus-gene-0.16, maker-scaffold03267-augustus-gene-0.17, maker-scaffold03267-snap-gene-0.19, maker-scaffold03270-snap-gene-0.22,
maker-scaffold03273-snap-gene-0.21, maker-scaffold03277-snap-gene-0.24, maker-scaffold03279-augustus-gene-0.19, maker-scaffold03280-augustus-gene-0.36, maker-scaffold03281-augustus-gene-0.22, maker-scaffold03281-snap-gene-0.28, maker-scaffold03282-snap-gene-0.29, maker-scaffold03285-augustus-gene-0.21, maker-scaffold03288-augustus-gene-0.10, maker-scaffold03290-snap-gene-0.24, maker-scaffold03291-augustus-gene-0.16, maker-scaffold03291-augustus-gene-0.17, maker-scaffold03292-augustus-gene-0.14, maker-scaffold03293-augustus-gene-0.19, maker-scaffold03295-augustus-gene-0.23, maker-scaffold03296-snap-gene-0.18, maker-scaffold03307-augustus-gene-0.20, maker-scaffold03308-snap-gene-0.26, maker-scaffold03311-augustus-gene-0.20, maker-scaffold03314-snap-gene-0.15, maker-scaffold03316-augustus-gene-0.16, maker-scaffold03316-snap-gene-0.21, maker-scaffold03318-snap-gene-0.26, maker-scaffold03319-augustus-gene-0.18, maker-scaffold03320-snap-gene-0.19,
maker-scaffold03321-snap-gene-0.22, maker-scaffold03322-snap-gene-0.29, maker-scaffold03322-snap-gene-0.31, maker-scaffold03323-augustus-gene-0.20, maker-scaffold03323-snap-gene-0.26, maker-scaffold03324-augustus-gene-0.18, maker-scaffold03330-snap-gene-0.23, maker-scaffold03331-augustus-gene-0.17, maker-scaffold03331-augustus-gene-0.18, maker-scaffold03338-augustus-gene-0.16, maker-scaffold03341-snap-gene-0.23, maker-scaffold03345-augustus-gene-0.18, maker-scaffold03346-snap-gene-0.22, maker-scaffold03350-snap-gene-0.23, maker-scaffold03351-augustus-gene-0.24, maker-scaffold03354-snap-gene-0.29, maker-scaffold03355-snap-gene-0.21, maker-scaffold03355-snap-gene-0.22, maker-scaffold03357-snap-gene-0.19, maker-scaffold03358-snap-gene-0.5, maker-scaffold03359-augustus-gene-0.17, maker-scaffold03360-augustus-gene-0.13, maker-scaffold03362-snap-gene-0.16, maker-scaffold03365-snap-gene-0.23, maker-scaffold03367-snap-gene-0.14,
maker-scaffold03371-augustus-gene-0.23, maker-scaffold03371-snap-gene-0.26, maker-scaffold03372-snap-gene-0.29, maker-scaffold03374-snap-gene-0.21, maker-scaffold03374-snap-gene-0.22, maker-scaffold03374-snap-gene-0.24, maker-scaffold03375-augustus-gene-0.12, maker-scaffold03378-augustus-gene-0.26, maker-scaffold03380-augustus-gene-0.16, maker-scaffold03381-augustus-gene-0.21, maker-scaffold03387-augustus-gene-0.19, maker-scaffold03388-snap-gene-0.21, maker-scaffold03392-augustus-gene-0.8, maker-scaffold03393-snap-gene-0.24, maker-scaffold03399-augustus-gene-0.12, maker-scaffold03400-augustus-gene-0.10, maker-scaffold03402-augustus-gene-0.19, maker-scaffold03404-snap-gene-0.36, maker-scaffold03410-augustus-gene-0.21, maker-scaffold03410-augustus-gene-0.22, maker-scaffold03410-snap-gene-0.23, maker-scaffold03411-augustus-gene-0.17, maker-scaffold03416-snap-gene-0.30, maker-scaffold03418-snap-gene-0.27, maker-scaffold03422-augustus-gene-0.22,
maker-scaffold03423-snap-gene-0.23, maker-scaffold03424-augustus-gene-0.26, maker-scaffold03426-snap-gene-0.31, maker-scaffold03427-augustus-gene-0.14, maker-scaffold03430-augustus-gene-0.30, maker-scaffold03430-snap-gene-0.36, maker-scaffold03432-snap-gene-0.32, maker-scaffold03442-snap-gene-0.19, maker-scaffold03443-augustus-gene-0.18, maker-scaffold03445-augustus-gene-0.18, maker-scaffold03449-snap-gene-0.23, maker-scaffold03450-augustus-gene-0.18, maker-scaffold03453-snap-gene-0.16, maker-scaffold03455-snap-gene-0.16, maker-scaffold03460-augustus-gene-0.23, maker-scaffold03462-augustus-gene-0.15, maker-scaffold03464-augustus-gene-0.23, maker-scaffold03465-snap-gene-0.17, maker-scaffold03466-augustus-gene-0.15, maker-scaffold03467-augustus-gene-0.18, maker-scaffold03469-snap-gene-0.16, maker-scaffold03472-augustus-gene-0.14, maker-scaffold03474-augustus-gene-0.16, maker-scaffold03477-augustus-gene-0.12, maker-scaffold03478-augustus-gene-0.16,
maker-scaffold03480-snap-gene-0.20, maker-scaffold03481-snap-gene-0.14, maker-scaffold03482-augustus-gene-0.13, maker-scaffold03483-snap-gene-0.24, maker-scaffold03488-snap-gene-0.25, maker-scaffold03489-snap-gene-0.27, maker-scaffold03491-augustus-gene-0.25, maker-scaffold03491-augustus-gene-0.26, maker-scaffold03491-snap-gene-0.27, maker-scaffold03493-snap-gene-0.17, maker-scaffold03494-augustus-gene-0.15, maker-scaffold03499-snap-gene-0.10, maker-scaffold03502-augustus-gene-0.28, maker-scaffold03504-augustus-gene-0.28, maker-scaffold03504-snap-gene-0.30, maker-scaffold03506-augustus-gene-0.17, maker-scaffold03509-augustus-gene-0.22, maker-scaffold03509-augustus-gene-0.23, maker-scaffold03512-snap-gene-0.19, maker-scaffold03513-snap-gene-0.17, maker-scaffold03514-snap-gene-0.14, maker-scaffold03516-augustus-gene-0.18, maker-scaffold03518-snap-gene-0.22, maker-scaffold03522-snap-gene-0.20, maker-scaffold03524-augustus-gene-0.25,
maker-scaffold03527-augustus-gene-0.20, maker-scaffold03527-snap-gene-0.23, maker-scaffold03529-augustus-gene-0.15, maker-scaffold03535-snap-gene-0.27, maker-scaffold03535-snap-gene-0.29, maker-scaffold03541-snap-gene-0.20, maker-scaffold03545-snap-gene-0.20, maker-scaffold03546-snap-gene-0.26, maker-scaffold03548-snap-gene-0.18, maker-scaffold03555-augustus-gene-0.16, maker-scaffold03555-snap-gene-0.17, maker-scaffold03560-augustus-gene-0.7, maker-scaffold03561-augustus-gene-0.17, maker-scaffold03561-snap-gene-0.20, maker-scaffold03564-snap-gene-0.18, maker-scaffold03564-snap-gene-0.19, maker-scaffold03571-snap-gene-0.18, maker-scaffold03574-augustus-gene-0.14, maker-scaffold03574-snap-gene-0.18, maker-scaffold03576-snap-gene-0.15, maker-scaffold03579-augustus-gene-0.17, maker-scaffold03580-snap-gene-0.26, maker-scaffold03581-augustus-gene-0.17, maker-scaffold03581-augustus-gene-0.18, maker-scaffold03582-augustus-gene-0.14,
maker-scaffold03592-snap-gene-0.25, maker-scaffold03594-augustus-gene-0.15, maker-scaffold03595-snap-gene-0.28, maker-scaffold03597-augustus-gene-0.9, maker-scaffold03602-snap-gene-0.18, maker-scaffold03603-augustus-gene-0.22, maker-scaffold03609-snap-gene-0.18, maker-scaffold03611-augustus-gene-0.15, maker-scaffold03621-snap-gene-0.31, maker-scaffold03626-augustus-gene-0.22, maker-scaffold03627-snap-gene-0.18, maker-scaffold03631-augustus-gene-0.8, maker-scaffold03639-augustus-gene-0.18, maker-scaffold03639-snap-gene-0.21, maker-scaffold03639-snap-gene-0.23, maker-scaffold03641-augustus-gene-0.10, maker-scaffold03642-snap-gene-0.14, maker-scaffold03643-augustus-gene-0.22, maker-scaffold03644-augustus-gene-0.21, maker-scaffold03646-augustus-gene-0.17, maker-scaffold03647-augustus-gene-0.25, maker-scaffold03648-augustus-gene-0.15, maker-scaffold03648-snap-gene-0.19, maker-scaffold03649-augustus-gene-0.17, maker-scaffold03649-snap-gene-0.24,
maker-scaffold03652-snap-gene-0.20, maker-scaffold03653-augustus-gene-0.8, maker-scaffold03659-augustus-gene-0.22, maker-scaffold03662-snap-gene-0.19, maker-scaffold03666-snap-gene-0.17, maker-scaffold03667-snap-gene-0.16, maker-scaffold03669-augustus-gene-0.21, maker-scaffold03669-snap-gene-0.22, maker-scaffold03673-snap-gene-0.35, maker-scaffold03679-snap-gene-0.21, maker-scaffold03688-augustus-gene-0.19, maker-scaffold03688-snap-gene-0.21, maker-scaffold03694-augustus-gene-0.17, maker-scaffold03698-augustus-gene-0.14, maker-scaffold03700-snap-gene-0.23, maker-scaffold03701-snap-gene-0.13, maker-scaffold03702-augustus-gene-0.17, maker-scaffold03702-augustus-gene-0.18, maker-scaffold03702-augustus-gene-0.19, maker-scaffold03703-augustus-gene-0.17, maker-scaffold03703-augustus-gene-0.18, maker-scaffold03707-augustus-gene-0.14, maker-scaffold03709-augustus-gene-0.11, maker-scaffold03709-snap-gene-0.17, maker-scaffold03710-augustus-gene-0.20,
maker-scaffold03712-snap-gene-0.21, maker-scaffold03713-snap-gene-0.22, maker-scaffold03715-snap-gene-0.15, maker-scaffold03718-snap-gene-0.16, maker-scaffold03720-augustus-gene-0.17, maker-scaffold03724-augustus-gene-0.23, maker-scaffold03725-augustus-gene-0.14, maker-scaffold03726-augustus-gene-0.21, maker-scaffold03730-augustus-gene-0.11, maker-scaffold03731-augustus-gene-0.13, maker-scaffold03737-augustus-gene-0.18, maker-scaffold03738-augustus-gene-0.14, maker-scaffold03738-snap-gene-0.15, maker-scaffold03741-augustus-gene-0.10, maker-scaffold03743-augustus-gene-0.13, maker-scaffold03743-augustus-gene-0.14, maker-scaffold03745-augustus-gene-0.26, maker-scaffold03745-augustus-gene-0.27, maker-scaffold03748-augustus-gene-0.13, maker-scaffold03750-augustus-gene-0.19, maker-scaffold03752-augustus-gene-0.18, maker-scaffold03755-augustus-gene-0.21, maker-scaffold03758-augustus-gene-0.26, maker-scaffold03760-augustus-gene-0.14, maker-scaffold03769-augustus-gene-0.18,
maker-scaffold03769-snap-gene-0.19, maker-scaffold03772-snap-gene-0.17, maker-scaffold03772-snap-gene-0.18, maker-scaffold03773-snap-gene-0.20, maker-scaffold03775-augustus-gene-0.15, maker-scaffold03778-snap-gene-0.22, maker-scaffold03781-augustus-gene-0.19, maker-scaffold03782-snap-gene-0.25, maker-scaffold03786-snap-gene-0.18, maker-scaffold03788-augustus-gene-0.25, maker-scaffold03789-augustus-gene-0.22, maker-scaffold03790-snap-gene-0.26, maker-scaffold03791-snap-gene-0.11, maker-scaffold03793-augustus-gene-0.8, maker-scaffold03795-snap-gene-0.29, maker-scaffold03801-snap-gene-0.25, maker-scaffold03801-snap-gene-0.26, maker-scaffold03809-augustus-gene-0.15, maker-scaffold03816-snap-gene-0.31, maker-scaffold03822-snap-gene-0.17, maker-scaffold03825-snap-gene-0.11, maker-scaffold03827-augustus-gene-0.19, maker-scaffold03829-augustus-gene-0.8, maker-scaffold03830-augustus-gene-0.16, maker-scaffold03830-augustus-gene-0.17,
maker-scaffold03832-augustus-gene-0.18, maker-scaffold03836-augustus-gene-0.8, maker-scaffold03843-augustus-gene-0.16, maker-scaffold03847-augustus-gene-0.19, maker-scaffold03848-augustus-gene-0.25, maker-scaffold03849-augustus-gene-0.20, maker-scaffold03849-augustus-gene-0.22, maker-scaffold03852-augustus-gene-0.12, maker-scaffold03853-augustus-gene-0.25, maker-scaffold03854-snap-gene-0.19, maker-scaffold03859-augustus-gene-0.11, maker-scaffold03869-augustus-gene-0.30, maker-scaffold03873-snap-gene-0.24, maker-scaffold03874-augustus-gene-0.8, maker-scaffold03875-snap-gene-0.16, maker-scaffold03877-augustus-gene-0.17, maker-scaffold03880-snap-gene-0.33, maker-scaffold03887-augustus-gene-0.19, maker-scaffold03890-augustus-gene-0.22, maker-scaffold03891-augustus-gene-0.20, maker-scaffold03892-augustus-gene-0.22, maker-scaffold03892-snap-gene-0.25, maker-scaffold03894-augustus-gene-0.10, maker-scaffold03899-augustus-gene-0.19, maker-scaffold03900-augustus-gene-0.11,
maker-scaffold03901-augustus-gene-0.19, maker-scaffold03901-augustus-gene-0.20, maker-scaffold03904-augustus-gene-0.20, maker-scaffold03904-snap-gene-0.22, maker-scaffold03906-snap-gene-0.17, maker-scaffold03911-augustus-gene-0.9, maker-scaffold03914-augustus-gene-0.13, maker-scaffold03918-snap-gene-0.20, maker-scaffold03926-augustus-gene-0.24, maker-scaffold03927-augustus-gene-0.14, maker-scaffold03931-snap-gene-0.16, maker-scaffold03941-snap-gene-0.30, maker-scaffold03942-augustus-gene-0.12, maker-scaffold03942-snap-gene-0.16, maker-scaffold03945-snap-gene-0.25, maker-scaffold03946-augustus-gene-0.15, maker-scaffold03951-augustus-gene-0.20, maker-scaffold03953-augustus-gene-0.14, maker-scaffold03962-augustus-gene-0.15, maker-scaffold03963-snap-gene-0.21, maker-scaffold03965-snap-gene-0.18, maker-scaffold03967-snap-gene-0.20, maker-scaffold03971-augustus-gene-0.14, maker-scaffold03974-snap-gene-0.22, maker-scaffold03980-augustus-gene-0.14,
maker-scaffold03983-snap-gene-0.26, maker-scaffold03984-augustus-gene-0.27, maker-scaffold03986-snap-gene-0.12, maker-scaffold03987-snap-gene-0.23, maker-scaffold03992-snap-gene-0.7, maker-scaffold03998-snap-gene-0.14, maker-scaffold03998-snap-gene-0.16, maker-scaffold04002-augustus-gene-0.20, maker-scaffold04005-augustus-gene-0.15, maker-scaffold04024-augustus-gene-0.13, maker-scaffold04026-augustus-gene-0.13, maker-scaffold04026-snap-gene-0.15, maker-scaffold04030-augustus-gene-0.12, maker-scaffold04032-augustus-gene-0.16, maker-scaffold04035-augustus-gene-0.13, maker-scaffold04039-augustus-gene-0.14, maker-scaffold04039-augustus-gene-0.15, maker-scaffold04040-augustus-gene-0.14, maker-scaffold04041-snap-gene-0.21, maker-scaffold04048-augustus-gene-0.14, maker-scaffold04049-augustus-gene-0.18, maker-scaffold04049-augustus-gene-0.21, maker-scaffold04053-snap-gene-0.14, maker-scaffold04055-augustus-gene-0.18, maker-scaffold04055-augustus-gene-0.19,
maker-scaffold04055-augustus-gene-0.20, maker-scaffold04057-snap-gene-0.21, maker-scaffold04058-augustus-gene-0.21, maker-scaffold04058-snap-gene-0.24, maker-scaffold04062-augustus-gene-0.22, maker-scaffold04062-snap-gene-0.25, maker-scaffold04063-augustus-gene-0.25, maker-scaffold04065-augustus-gene-0.5, maker-scaffold04066-augustus-gene-0.18, maker-scaffold04070-augustus-gene-0.9, maker-scaffold04072-augustus-gene-0.14, maker-scaffold04072-augustus-gene-0.16, maker-scaffold04076-augustus-gene-0.16, maker-scaffold04077-snap-gene-0.6, maker-scaffold04078-augustus-gene-0.16, maker-scaffold04079-augustus-gene-0.16, maker-scaffold04084-snap-gene-0.21, maker-scaffold04086-snap-gene-0.22, maker-scaffold04088-augustus-gene-0.13, maker-scaffold04091-augustus-gene-0.21, maker-scaffold04096-snap-gene-0.17, maker-scaffold04111-augustus-gene-0.15, maker-scaffold04113-augustus-gene-0.9, maker-scaffold04116-snap-gene-0.28, maker-scaffold04119-augustus-gene-0.17,
maker-scaffold04120-augustus-gene-0.22, maker-scaffold04125-augustus-gene-0.10, maker-scaffold04125-snap-gene-0.13, maker-scaffold04129-snap-gene-0.23, maker-scaffold04130-augustus-gene-0.28, maker-scaffold04133-augustus-gene-0.14, maker-scaffold04133-snap-gene-0.18, maker-scaffold04137-augustus-gene-0.16, maker-scaffold04137-snap-gene-0.21, maker-scaffold04143-snap-gene-0.23, maker-scaffold04146-augustus-gene-0.20, maker-scaffold04147-snap-gene-0.21, maker-scaffold04153-snap-gene-0.14, maker-scaffold04157-augustus-gene-0.14, maker-scaffold04161-snap-gene-0.27, maker-scaffold04163-augustus-gene-0.23, maker-scaffold04163-snap-gene-0.27, maker-scaffold04165-augustus-gene-0.21, maker-scaffold04166-augustus-gene-0.10, maker-scaffold04173-augustus-gene-0.13, maker-scaffold04175-snap-gene-0.22, maker-scaffold04176-snap-gene-0.24, maker-scaffold04180-snap-gene-0.10, maker-scaffold04194-snap-gene-0.25, maker-scaffold04198-augustus-gene-0.15,
maker-scaffold04203-snap-gene-0.20, maker-scaffold04205-snap-gene-0.15, maker-scaffold04206-snap-gene-0.33, maker-scaffold04207-snap-gene-0.23, maker-scaffold04208-augustus-gene-0.15, maker-scaffold04209-augustus-gene-0.16, maker-scaffold04209-snap-gene-0.19, maker-scaffold04213-augustus-gene-0.18, maker-scaffold04215-augustus-gene-0.14, maker-scaffold04215-augustus-gene-0.15, maker-scaffold04216-augustus-gene-0.20, maker-scaffold04218-snap-gene-0.20, maker-scaffold04224-snap-gene-0.21, maker-scaffold04229-snap-gene-0.8, maker-scaffold04230-snap-gene-0.20, maker-scaffold04231-augustus-gene-0.27, maker-scaffold04231-augustus-gene-0.28, maker-scaffold04231-augustus-gene-0.29, maker-scaffold04231-snap-gene-0.31, maker-scaffold04233-augustus-gene-0.17, maker-scaffold04233-snap-gene-0.20, maker-scaffold04237-snap-gene-0.16, maker-scaffold04247-augustus-gene-0.20, maker-scaffold04249-augustus-gene-0.22, maker-scaffold04250-snap-gene-0.27

Regulon: augustus_masked-scaffold16133-abinit-gene-0.0 targets
